Glycine and Serine Metabolism in Eubacterium ruminantium ATCC 17233
Subsystem of EMBL GEMs Eubacterium ruminantium ATCC 17233, a genome-scale metabolic model of Eubacterium ruminantium ATCC 17233. It holds 6 reactions and 6 genes.
The model file names no subsystems; reactions are grouped by the subsystem or pathway that their identifiers have in BiGG, VMH, KEGG or MetaCyc, so a group may be only a fragment of its pathway.

1. Phosphoglycerate dehydrogenase, EC 1.1.1.95
   3-Phospho-D-glycerate + NAD+ => 3-Phosphohydroxypyruvate + H+ + NADH  (cytosol)
   Genes: WP_078787061.1

2. Phosphoserine transaminase, EC 2.6.1.52
   3-Phosphohydroxypyruvate + L-Glutamate => 2-Oxoglutarate + O-Phospho-L-serine  (cytosol)
   Genes: WP_078787062.1

3. Phosphoserine phosphatase (L-serine), EC 3.1.3.3
   H2O + O-Phospho-L-serine => Phosphate + L-Serine  (cytosol)
   Genes: WP_078786953.1 or WP_078788009.1

4. Glycine hydroxymethyltransferase, reversible, EC 2.1.2.1
   L-Serine + 5,6,7,8-Tetrahydrofolate <=> Glycine + H2O + 5,10-Methylenetetrahydrofolate  (cytosol)
   Genes: WP_078787378.1

5. Glycine C-acetyltransferase, EC 2.3.1.37
   Acetyl-CoA + Glycine <=> L-2-Amino-3-oxobutanoate + CoA  (cytosol)

6. L-serine deaminase, EC 4.3.1.19
   L-Serine => Ammonium + Pyruvate  (cytosol)
   Genes: WP_078786980.1